Carbohydrate-active enzymes of one genome, by CAZy family (locus or protein name [GenBank protein]).
Glycoside Hydrolases (GH) in 72 proteins; GlycosylTransferases (GT) in 42 proteins; Carbohydrate Esterases (CE) in 6 proteins; Auxiliary Activitys (AA) in 1 proteins; Carbohydrate-Binding Modules (CBM) in 13 proteins

GH1 (6): OI984_18890 [WIJ48339.1]; OI984_16845 (BglA) [WIJ47960.1]; OI984_12210 [WIJ47127.1]; OI984_05405 [WIJ50318.1]; OI984_20255 (AscB) [WIJ48583.1]; OI984_17635 [WIJ48109.1]
GH2 (3): OI984_00250 [WIJ49354.1]; OI984_07135 [WIJ50633.1]; OI984_25470 (LacZ) [WIJ51868.1]
GH3 (3): OI984_20295 (BglX) [WIJ48591.1]; OI984_02905 [WIJ49849.1]; OI984_03535 (NagZ) [WIJ51565.1]
GH4 (3): OI984_18635 [WIJ48288.1]; OI984_12325 [WIJ47148.1]; OI984_03095 [WIJ49884.1]
GH5 (1): OI984_09805 [WIJ51124.1]
GH8 (1): OI984_13625 [WIJ51641.1]
GH13 (6): OI984_00885 [WIJ49470.1]; OI984_21755 (AmyA) [WIJ48860.1]; OI984_00345 (TreY) [WIJ49372.1]; OI984_23545 [WIJ51722.1]; OI984_10030 (TreC) [WIJ51161.1]; OI984_11665 [WIJ51460.1]
GH18 (1): OI984_03255 [WIJ49915.1]
GH18+CBM5+CBM5 (1): OI984_05015 [WIJ50240.1]
GH19 (2): OI984_01660 [WIJ49620.1]; OI984_07980 [WIJ50795.1]
GH19+CBM73 (1): OI984_05005 [WIJ50238.1]
GH20 (1): OI984_10010 [WIJ51158.1]
GH23 (7): OI984_24315 [WIJ51754.1]; OI984_18500 (MltF) [WIJ48261.1]; OI984_07775 [WIJ50758.1]; OI984_09290 (SltY) [WIJ51030.1]; OI984_22515 (EmtA) [WIJ49000.1]; OI984_05010 (IagB) [WIJ50239.1]; OI984_16580 (MltC) [WIJ51671.1]
GH23+CBM50+CBM50 (1): OI984_08315 (MltD) [WIJ50852.1]
GH24 (4): OI984_13720 (fragment) [WIJ47387.1]; OI984_21575 [WIJ48827.1]; OI984_15095 [WIJ47639.1]; OI984_23140 [WIJ49120.1]
GH31 (3): OI984_05380 [WIJ50313.1]; OI984_12015 (YicI) [WIJ51526.1]; OI984_12760 [WIJ47226.1]
GH32 (2): OI984_20405 [WIJ48612.1]; OI984_00185 [WIJ49342.1]
GH36 (1): OI984_12885 [WIJ47251.1]
GH37 (2): OI984_22535 [WIJ49004.1]; OI984_13735 [WIJ47390.1]
GH38 (1): OI984_05875 (MngB) [WIJ50403.1]
GH43 (1): OI984_08785 [WIJ50934.1]
GH43+CBM91 (1): OI984_09930 [WIJ51144.1]
GH65 (1): OI984_23580 [WIJ49203.1]
GH73 (3): OI984_11660 [WIJ51459.1]; OI984_03665 (FlgJ) [WIJ49989.1]; OI984_19300 [WIJ48410.1]
GH77 (1): OI984_14060 (MalQ) [WIJ47449.1]
GH102 (1): OI984_17155 (MltA) [WIJ48014.1]
GH103 (1): OI984_17715 (MltB) [WIJ48125.1]
GH104 (1): OI984_00145 (fragment) [WIJ49336.1]
GH186 (2): OI984_00820 [WIJ49457.1]; OI984_03820 (MdoG) [WIJ50020.1]
GHnc (4): OI984_12295 [WIJ47142.1]; OI984_24595 [WIJ51906.1]; OI984_19345 [WIJ48419.1]; OI984_03580 (YceG) [WIJ49972.1]
GT2 (13): OI984_11880 [WIJ51500.1]; OI984_20780 [WIJ48685.1]; OI984_20640 (WcaE) [WIJ48658.1]; OI984_11830 [WIJ51490.1]; OI984_15745 (WcaA) [WIJ51663.1]; OI984_00280 [WIJ49360.1]; OI984_11900 [WIJ51504.1]; OI984_16480 (PgaC) [WIJ47894.1]; OI984_20620 (WcaA) [WIJ48655.1]; OI984_13840 (ArnC) [WIJ51647.1]; OI984_13915 [WIJ47422.1]; OI984_20760 [WIJ48681.1]; OI984_03815 (MdoH) [WIJ50019.1]
GT4 (4): OI984_20695 (WcaL) [WIJ48669.1]; OI984_11870 [WIJ51498.1]; OI984_20665 (WcaI) [WIJ48663.1]; OI984_11865 [WIJ51497.1]
GT4+GT2 (1): OI984_20745 [WIJ48678.1]
GT5 (1): OI984_14020 (GlgA) [WIJ51649.1]
GT9 (3): OI984_11850 (RfaF) [WIJ51494.1]; OI984_11860 (RfaQ) [WIJ51496.1]; OI984_11855 (RfaC) [WIJ51495.1]
GT19 (1): OI984_08465 (LpxB) [WIJ50874.1]
GT20 (1): OI984_21980 (OtsA) [WIJ48899.1]
GT26 (1): OI984_13335 (RffM) [WIJ47327.1]
GT28 (1): OI984_08885 (MurG) [WIJ50954.1]
GT30 (1): OI984_11895 (WaaA) [WIJ51503.1]
GT35 (2): OI984_14055 (MalP) [WIJ47448.1]; OI984_14025 (GlgP) [WIJ47442.1]
GT51 (4): OI984_18650 (PbpC) [WIJ48291.1]; OI984_14150 (MrcA) [WIJ47467.1]; OI984_15405 (MtgA) [WIJ47695.1]; OI984_08620 (MrcB) [WIJ50904.1]
GT56 (1): OI984_13325 [WIJ47325.1]
GT83 (1): OI984_13855 (ArnT) [WIJ47410.1]
GT119 (2): OI984_06220 (MrdB) [WIJ50460.1]; OI984_08890 (FtsW) [WIJ50955.1]
GT120 (1): OI984_13330 (WzyE) [WIJ47326.1]
GTnc (3): OI984_20740 [WIJ48677.1]; OI984_20630 (WcaC) [WIJ48657.1]; OI984_20750 [WIJ48679.1]
CE4 (1): OI984_04165 (PuuE) [WIJ50083.1]
CE4+GH153 (1): OI984_16485 (PgaB) [WIJ47895.1]
CE8 (1): OI984_05695 [WIJ50376.1]
CE9 (1): OI984_06070 (NagA) [WIJ50440.1]
CE11 (1): OI984_08855 (LpxC) [WIJ50948.1]
CEnc (1): OI984_03090 (ChbG) [WIJ49883.1]
AA10+CBM73 (1): OI984_10005 (GbpA) [WIJ51157.1]
CBM34+GH13 (1): OI984_07445 (MalZ) [WIJ50693.1]
CBM48+GH13 (4): OI984_00340 (TreZ) [WIJ49371.1]; OI984_00350 (GlgX) [WIJ49373.1]; OI984_14005 (GlgB) [WIJ47439.1]; OI984_14010 (GlgX) [WIJ47440.1]
CBM50 (3): OI984_16910 (ActS) [WIJ47972.1]; OI984_22180 (MepM) [WIJ48937.1]; OI984_17395 (NlpD) [WIJ48061.1]

Name of this entry: Enterobacter roggenkampii 2017-45-131-01A.